Regulon: MELO3C023853 targets (part 3 of 4)
Species: Cucumis melo
Database: PlantRegMap
Method: promoter scan with the factor's binding motif, no further support

Genes with the motif in their promoter, continued:
MELO3C022213, MELO3C014005, MELO3C005784, MELO3C017936, MELO3C017339, MELO3C003220, MELO3C014278, MELO3C013031, MELO3C006757, MELO3C004538, MELO3C017738, MELO3C005262, MELO3C015122, MELO3C005316, MELO3C020622, MELO3C019840, MELO3C005306, MELO3C015604, MELO3C003305, MELO3C026024, MELO3C020175, MELO3C024367, MELO3C009616, MELO3C005681, MELO3C009625,
MELO3C006366, MELO3C011134, MELO3C019321, MELO3C020059, MELO3C009094, MELO3C019564, MELO3C018717, MELO3C006690, MELO3C017943, MELO3C022825, MELO3C014986, MELO3C021811, MELO3C010878, MELO3C016089, MELO3C013751, MELO3C007215, MELO3C022209, MELO3C022094, MELO3C014392, MELO3C015609, MELO3C017785, MELO3C020421, MELO3C007727, MELO3C010691, MELO3C020785,
MELO3C013816, MELO3C009817, MELO3C015846, MELO3C012477, MELO3C014546, MELO3C005384, MELO3C006568, MELO3C006764, MELO3C025309, MELO3C008906, MELO3C019400, MELO3C009588, MELO3C003377, MELO3C022686, MELO3C021447, MELO3C011293, MELO3C014292, MELO3C021405, MELO3C004510, MELO3C013152, MELO3C025099, MELO3C006706, MELO3C023110, MELO3C022289, MELO3C013762,
MELO3C009795, MELO3C015819, MELO3C019537, MELO3C018051, MELO3C025138, MELO3C025413, MELO3C026686, MELO3C025002, MELO3C010739, MELO3C023065, MELO3C013958, MELO3C007643, MELO3C024522, MELO3C006870, MELO3C025524, MELO3C024392, MELO3C025024, MELO3C026077, MELO3C008811, MELO3C006500, MELO3C013129, MELO3C026775, MELO3C004271, MELO3C014496, MELO3C008455,
MELO3C025995, MELO3C011877, MELO3C025745, MELO3C012737, MELO3C010468, MELO3C004414, MELO3C017761, MELO3C008798, MELO3C005807, MELO3C017054, MELO3C017439, MELO3C008839, MELO3C027169, MELO3C025461, MELO3C021287, MELO3C020064, MELO3C023082, MELO3C016616, MELO3C013215, MELO3C027258, MELO3C004594, MELO3C017355, MELO3C026749, MELO3C002218, MELO3C020341,
MELO3C026873, MELO3C020401, MELO3C005241, MELO3C009270, MELO3C024494, MELO3C009231, MELO3C006238, MELO3C006497, MELO3C025326, MELO3C023824, MELO3C002439, MELO3C025771, MELO3C018367, MELO3C009961, MELO3C022458, MELO3C003917, MELO3C008274, MELO3C021491, MELO3C006308, MELO3C019888, MELO3C009859, MELO3C021890, MELO3C007285, MELO3C010432, MELO3C020530,
MELO3C007117, MELO3C015816, MELO3C020901, MELO3C009241, MELO3C016117, MELO3C002924, MELO3C007228, MELO3C026378, MELO3C012376, MELO3C011773, MELO3C004592, MELO3C026745, MELO3C018305, MELO3C012326, MELO3C014757, MELO3C007991, MELO3C021008, MELO3C006430, MELO3C021707, MELO3C018264, MELO3C013603, MELO3C000150, MELO3C014860, MELO3C024471, MELO3C002782,
MELO3C020112, MELO3C007647, MELO3C009558, MELO3C024502, MELO3C006852, MELO3C004871, MELO3C007700, MELO3C007766, MELO3C019568, MELO3C007297, MELO3C025568, MELO3C013673, MELO3C023222, MELO3C021001, MELO3C009485, MELO3C021974, MELO3C002327, MELO3C003229, MELO3C011906, MELO3C025875, MELO3C012043, MELO3C007050, MELO3C025919, MELO3C021747, MELO3C009739,
MELO3C002566, MELO3C027016, MELO3C009206, MELO3C004465, MELO3C012069, MELO3C005479, MELO3C016250, MELO3C006200, MELO3C018037, MELO3C005972, MELO3C023751, MELO3C008602, MELO3C001290, MELO3C007469, MELO3C005555, MELO3C015702, MELO3C006145, MELO3C007259, MELO3C023021, MELO3C027391, MELO3C026585, MELO3C011232, MELO3C004113, MELO3C009116, MELO3C026072,
MELO3C013812, MELO3C024754, MELO3C018569, MELO3C019878, MELO3C026741, MELO3C013159, MELO3C010961, MELO3C012593, MELO3C007789, MELO3C010866, MELO3C017016, MELO3C013724, MELO3C007205, MELO3C015412, MELO3C012614, MELO3C011370, MELO3C019366, MELO3C026270, MELO3C002779, MELO3C006509, MELO3C011113, MELO3C011757, MELO3C014732, MELO3C020478, MELO3C006979,
MELO3C023414, MELO3C016268, MELO3C008380, MELO3C009574, MELO3C007973, MELO3C006835, MELO3C018410, MELO3C010620, MELO3C019269, MELO3C024938, MELO3C026332, MELO3C021355, MELO3C008666, MELO3C008424, MELO3C010604, MELO3C002275, MELO3C024448, MELO3C002582, MELO3C010135, MELO3C020806, MELO3C022488, MELO3C003616, MELO3C022794, MELO3C016715, MELO3C020606,
MELO3C007582, MELO3C006253, MELO3C017768, MELO3C007109, MELO3C026610, MELO3C011705, MELO3C019967, MELO3C002751, MELO3C002978, MELO3C019005, MELO3C017047, MELO3C021366, MELO3C020678, MELO3C008688, MELO3C005069, MELO3C016719, MELO3C014268, MELO3C004284, MELO3C002688, MELO3C008993, MELO3C007549, MELO3C021368, MELO3C005150, MELO3C006479, MELO3C024909,
MELO3C024280, MELO3C015528, MELO3C000137, MELO3C007565, MELO3C008387, MELO3C017718, MELO3C013832, MELO3C024562, MELO3C006354, MELO3C001924, MELO3C003352, MELO3C016165, MELO3C010731, MELO3C023967, MELO3C026046, MELO3C023484, MELO3C016679, MELO3C011546, MELO3C008126, MELO3C019068, MELO3C021840, MELO3C011610, MELO3C010917, MELO3C024789, MELO3C018931,
MELO3C016359, MELO3C010363, MELO3C018841, MELO3C007668, MELO3C024240, MELO3C022013, MELO3C009274, MELO3C001984, MELO3C018731, MELO3C016999, MELO3C023122, MELO3C014920, MELO3C006502, MELO3C008898, MELO3C010338, MELO3C023456, MELO3C011351, MELO3C023583, MELO3C005549, MELO3C015306, MELO3C015764, MELO3C005196, MELO3C009234, MELO3C007990, MELO3C012785,
MELO3C023403, MELO3C015112, MELO3C012121, MELO3C026264, MELO3C026954, MELO3C023647, MELO3C010239, MELO3C015267, MELO3C011301, MELO3C024750, MELO3C020148, MELO3C011120, MELO3C014062, MELO3C012640, MELO3C017418, MELO3C010594, MELO3C010819, MELO3C023043, MELO3C012883, MELO3C017812, MELO3C022166, MELO3C004177, MELO3C005331, MELO3C006291, MELO3C004396,
MELO3C002110, MELO3C025977, MELO3C013839, MELO3C005422, MELO3C017880, MELO3C010303, MELO3C008673, MELO3C004646, MELO3C013888, MELO3C019475, MELO3C025108, MELO3C018998, MELO3C008794, MELO3C001307, MELO3C010028, MELO3C023303, MELO3C006017, MELO3C009307, MELO3C020888, MELO3C002267, MELO3C004368, MELO3C025137, MELO3C009638, MELO3C019822, MELO3C007906,
MELO3C009630, MELO3C014926, MELO3C006970, MELO3C002676, MELO3C004640, MELO3C016532, MELO3C016848, MELO3C017596, MELO3C022205, MELO3C019217, MELO3C013000, MELO3C007478, MELO3C014586, MELO3C017091, MELO3C014371, MELO3C008396, MELO3C014007, MELO3C000378, MELO3C026619, MELO3C021459, MELO3C019989, MELO3C003441, MELO3C009729, MELO3C018455, MELO3C024286,
MELO3C019715, MELO3C024124, MELO3C023874, MELO3C012473, MELO3C010030, MELO3C020457, MELO3C015619, MELO3C024960, MELO3C012355, MELO3C023264, MELO3C003696, MELO3C015007, MELO3C025026, MELO3C006778, MELO3C014233, MELO3C017050, MELO3C024939, MELO3C003347, MELO3C016995, MELO3C008809, MELO3C012160, MELO3C026469, MELO3C016809, MELO3C004516, MELO3C001406,
MELO3C011618, MELO3C020461, MELO3C023096, MELO3C011117, MELO3C003154, MELO3C007107, MELO3C007555, MELO3C013259, MELO3C019107, MELO3C000485, MELO3C017751, MELO3C024478, MELO3C003135, MELO3C006595, MELO3C009506, MELO3C000553, MELO3C023411, MELO3C021710, MELO3C012010, MELO3C026706, MELO3C022746, MELO3C006193, MELO3C026663, MELO3C002263, MELO3C024635,
MELO3C019755, MELO3C022328, MELO3C021205, MELO3C015446, MELO3C026393, MELO3C002796, MELO3C004582, MELO3C010267, MELO3C006627, MELO3C005473, MELO3C013676, MELO3C011167, MELO3C020958, MELO3C026166, MELO3C011975, MELO3C009933, MELO3C018514, MELO3C023983, MELO3C004455, MELO3C005474, MELO3C005921, MELO3C006510, MELO3C005582, MELO3C009057, MELO3C015934,
MELO3C003433, MELO3C019507, MELO3C017759, MELO3C025698, MELO3C012330, MELO3C007315, MELO3C022726, MELO3C013018, MELO3C002031, MELO3C009920, MELO3C002914, MELO3C009963, MELO3C014952, MELO3C025181, MELO3C016536, MELO3C014369, MELO3C017113, MELO3C008291, MELO3C016842, MELO3C001111, MELO3C017011, MELO3C018774, MELO3C023329, MELO3C024371, MELO3C001926,
MELO3C002259, MELO3C006998, MELO3C026698, MELO3C017559, MELO3C020826, MELO3C013480, MELO3C022651, MELO3C026752, MELO3C023888, MELO3C018448, MELO3C013843, MELO3C026299, MELO3C020191, MELO3C007757, MELO3C016443, MELO3C011663, MELO3C007110, MELO3C017256, MELO3C009522, MELO3C003684, MELO3C015770, MELO3C008801, MELO3C005540, MELO3C021229, MELO3C011023,
MELO3C007422, MELO3C020823, MELO3C005991, MELO3C011414, MELO3C021739, MELO3C025904, MELO3C008141, MELO3C009097, MELO3C010670, MELO3C017514, MELO3C014929, MELO3C026099, MELO3C010301, MELO3C020508, MELO3C015544, MELO3C009218, MELO3C021085, MELO3C003111, MELO3C010876, MELO3C016367, MELO3C001054, MELO3C022463, MELO3C027244, MELO3C010276, MELO3C010980,
MELO3C026189, MELO3C014159, MELO3C004392, MELO3C026842, MELO3C003881, MELO3C004287, MELO3C006403, MELO3C006434, MELO3C011001, MELO3C014087, MELO3C024012, MELO3C022473, MELO3C008590, MELO3C010562, MELO3C007303, MELO3C005369, MELO3C002422, MELO3C010871, MELO3C018089, MELO3C026236, MELO3C020528, MELO3C014047, MELO3C008459, MELO3C018820, MELO3C005569,
MELO3C016948, MELO3C025380, MELO3C024970, MELO3C025933, MELO3C008115, MELO3C010897, MELO3C026413, MELO3C021416, MELO3C000949, MELO3C008756, MELO3C019179, MELO3C020862, MELO3C012036, MELO3C004535, MELO3C017583, MELO3C023624, MELO3C017838, MELO3C014878, MELO3C000428, MELO3C005266, MELO3C022495, MELO3C023665, MELO3C023772, MELO3C018330, MELO3C024358,
MELO3C013884, MELO3C003752, MELO3C024814, MELO3C021131, MELO3C021389, MELO3C022023, MELO3C007846, MELO3C021665, MELO3C018940, MELO3C020913, MELO3C026796, MELO3C014348, MELO3C019450, MELO3C004613, MELO3C025903, MELO3C022251, MELO3C014460, MELO3C005712, MELO3C023574, MELO3C026131, MELO3C006844, MELO3C003944, MELO3C021645, MELO3C013563, MELO3C010769,
MELO3C003455, MELO3C009288, MELO3C008296, MELO3C002362, MELO3C027409, MELO3C017664, MELO3C012261, MELO3C023777, MELO3C004297, MELO3C005600, MELO3C011787, MELO3C012821, MELO3C024590, MELO3C006665, MELO3C016022, MELO3C020944, MELO3C010206, MELO3C000750, MELO3C023165, MELO3C013286, MELO3C018807, MELO3C026509, MELO3C009032, MELO3C026167, MELO3C004515,
MELO3C005328, MELO3C004486, MELO3C020910, MELO3C021950, MELO3C012926, MELO3C008219, MELO3C004610, MELO3C004383, MELO3C013014, MELO3C002328, MELO3C000742, MELO3C003892, MELO3C009541, MELO3C023678, MELO3C001108, MELO3C016308, MELO3C013373, MELO3C002258, MELO3C020685, MELO3C014117, MELO3C022494, MELO3C021653, MELO3C012247, MELO3C005325, MELO3C012415,
MELO3C017965, MELO3C026374, MELO3C014687, MELO3C022964, MELO3C021731, MELO3C010719, MELO3C007401, MELO3C026959, MELO3C009771, MELO3C018689, MELO3C025055, MELO3C000022, MELO3C020214, MELO3C021621, MELO3C000706, MELO3C026720, MELO3C022060, MELO3C010831, MELO3C006619, MELO3C017090, MELO3C018038, MELO3C026293, MELO3C022005, MELO3C016129, MELO3C026793,
MELO3C021936, MELO3C011410, MELO3C017540, MELO3C014702, MELO3C024936, MELO3C026774, MELO3C021182, MELO3C005510, MELO3C009874, MELO3C012215, MELO3C009064, MELO3C008492, MELO3C022595, MELO3C003724, MELO3C014731, MELO3C010245, MELO3C009161, MELO3C005560, MELO3C004527, MELO3C005525, MELO3C012286, MELO3C011584, MELO3C006649, MELO3C025078, MELO3C009003,
MELO3C007269, MELO3C011263, MELO3C021509, MELO3C003318, MELO3C021195, MELO3C013932, MELO3C007201, MELO3C004631, MELO3C026717, MELO3C020807, MELO3C024173, MELO3C018638, MELO3C021054, MELO3C001989, MELO3C013052, MELO3C017411, MELO3C019761, MELO3C023178, MELO3C017988, MELO3C003474, MELO3C009968, MELO3C020773, MELO3C007997, MELO3C018658, MELO3C008759,
MELO3C004425, MELO3C025537, MELO3C012223, MELO3C008662, MELO3C006461, MELO3C021193, MELO3C004279, MELO3C018861, MELO3C013123, MELO3C014840, MELO3C019252, MELO3C019353, MELO3C025754, MELO3C011548, MELO3C006861, MELO3C014706, MELO3C026617, MELO3C002086, MELO3C003815, MELO3C023479, MELO3C018184, MELO3C010784, MELO3C019249, MELO3C003598, MELO3C009927,
MELO3C025866, MELO3C010838, MELO3C012158, MELO3C002621, MELO3C018559, MELO3C005208, MELO3C006610, MELO3C026594, MELO3C009852, MELO3C010894, MELO3C020463, MELO3C020578, MELO3C002629, MELO3C012340, MELO3C018832, MELO3C026151, MELO3C012994, MELO3C022254, MELO3C024751, MELO3C009125, MELO3C013238, MELO3C023839, MELO3C003227, MELO3C006450, MELO3C005832,
MELO3C003877, MELO3C017144, MELO3C006856, MELO3C016967, MELO3C026776, MELO3C016458, MELO3C011158, MELO3C021874, MELO3C005042, MELO3C015728, MELO3C006068, MELO3C002686, MELO3C021959, MELO3C017385, MELO3C020224, MELO3C019434, MELO3C025184, MELO3C008184, MELO3C019679, MELO3C003767, MELO3C026184, MELO3C011752, MELO3C009744, MELO3C009854, MELO3C023164,
MELO3C012338, MELO3C007257, MELO3C014823, MELO3C003475, MELO3C013615, MELO3C004752, MELO3C013384, MELO3C026705, MELO3C015607, MELO3C004695, MELO3C024461, MELO3C014451, MELO3C012601, MELO3C014509, MELO3C014351, MELO3C020629, MELO3C003600, MELO3C007623, MELO3C011290, MELO3C021982, MELO3C008306, MELO3C016780, MELO3C015059, MELO3C014944, MELO3C003467,
MELO3C025176, MELO3C008432, MELO3C017915, MELO3C024387, MELO3C019237, MELO3C007279, MELO3C027275, MELO3C011282, MELO3C002712, MELO3C016584, MELO3C004010, MELO3C006825, MELO3C013374, MELO3C006388, MELO3C009960, MELO3C019779, MELO3C016239, MELO3C016628, MELO3C005734, MELO3C006674, MELO3C013979, MELO3C012819, MELO3C003049, MELO3C005238, MELO3C021838,
MELO3C006637, MELO3C010639, MELO3C025287, MELO3C025625, MELO3C019690, MELO3C007904, MELO3C010822, MELO3C007323, MELO3C022339, MELO3C002571, MELO3C008140, MELO3C009809, MELO3C018724, MELO3C018590, MELO3C025202, MELO3C004570, MELO3C014083, MELO3C025266, MELO3C011161, MELO3C009007, MELO3C023523, MELO3C007037, MELO3C006651, MELO3C021646, MELO3C007330,
MELO3C021970, MELO3C006713, MELO3C018344, MELO3C005583, MELO3C004182, MELO3C017087, MELO3C020899, MELO3C011321, MELO3C008848, MELO3C019613, MELO3C026084, MELO3C019836, MELO3C003575, MELO3C015354, MELO3C014003, MELO3C013525, MELO3C018356, MELO3C015711, MELO3C008870, MELO3C005983, MELO3C000438, MELO3C019404, MELO3C023533, MELO3C008887, MELO3C011722,
MELO3C007551, MELO3C022281, MELO3C009530, MELO3C008423, MELO3C018889, MELO3C007147, MELO3C019500, MELO3C013419, MELO3C013213, MELO3C021298, MELO3C016567, MELO3C025776, MELO3C023903, MELO3C012385, MELO3C012309, MELO3C016772, MELO3C010182, MELO3C019150, MELO3C021466, MELO3C012896, MELO3C016214, MELO3C009601, MELO3C004095, MELO3C017577, MELO3C014014,
MELO3C020669, MELO3C021955, MELO3C009434, MELO3C000920, MELO3C018577, MELO3C022232, MELO3C011489, MELO3C026905, MELO3C024343, MELO3C017740, MELO3C004039, MELO3C020935, MELO3C012050, MELO3C019232, MELO3C000520, MELO3C026425, MELO3C018757, MELO3C024839, MELO3C017898, MELO3C019206, MELO3C003632, MELO3C022181, MELO3C015491, MELO3C023022, MELO3C003306,
MELO3C014307, MELO3C001945, MELO3C012484, MELO3C011929, MELO3C019359, MELO3C020450, MELO3C005007, MELO3C014575, MELO3C022379, MELO3C020098, MELO3C019694, MELO3C022282, MELO3C024472, MELO3C016879, MELO3C006406, MELO3C004208, MELO3C013997, MELO3C025375, MELO3C014234, MELO3C017558, MELO3C021961, MELO3C003547, MELO3C013026, MELO3C024827, MELO3C002718,
MELO3C015465, MELO3C014119, MELO3C020778, MELO3C026947, MELO3C011979, MELO3C021676, MELO3C013082, MELO3C020996, MELO3C009730, MELO3C010317, MELO3C008961, MELO3C020800, MELO3C004576, MELO3C004483, MELO3C004521, MELO3C005478, MELO3C011420, MELO3C023012, MELO3C007246, MELO3C012845, MELO3C012983, MELO3C009209, MELO3C011260, MELO3C013002, MELO3C018328,
MELO3C011576, MELO3C005862, MELO3C021643, MELO3C010667, MELO3C009654, MELO3C019698, MELO3C006774, MELO3C007553, MELO3C007051, MELO3C009838, MELO3C005720, MELO3C020013, MELO3C018849, MELO3C022502, MELO3C022678, MELO3C021482, MELO3C007417, MELO3C026635, MELO3C013411, MELO3C023535, MELO3C010370, MELO3C003751, MELO3C014746, MELO3C018723, MELO3C016542,
MELO3C022441, MELO3C024809, MELO3C005883, MELO3C004673, MELO3C010459, MELO3C006536, MELO3C019319, MELO3C002224, MELO3C016120, MELO3C019762, MELO3C005357, MELO3C003436, MELO3C008660, MELO3C005711, MELO3C024085, MELO3C010452, MELO3C011115, MELO3C018803, MELO3C011319, MELO3C009299, MELO3C008822, MELO3C015303, MELO3C008943, MELO3C017402, MELO3C004638,
MELO3C021976, MELO3C011480, MELO3C025873, MELO3C020708, MELO3C018221, MELO3C024414, MELO3C003413, MELO3C002041, MELO3C010022, MELO3C013920, MELO3C013562, MELO3C022620, MELO3C007048, MELO3C019754, MELO3C024969, MELO3C023431, MELO3C011391, MELO3C015856, MELO3C007886, MELO3C014403, MELO3C022405, MELO3C011667, MELO3C012292, MELO3C025940, MELO3C004667,
MELO3C012156, MELO3C010636, MELO3C008995, MELO3C011257, MELO3C009760, MELO3C017200, MELO3C013074, MELO3C011279, MELO3C021898, MELO3C003926, MELO3C011460, MELO3C026315, MELO3C020922, MELO3C004840, MELO3C019452, MELO3C024094, MELO3C021899, MELO3C026792, MELO3C027269, MELO3C010914, MELO3C027042, MELO3C006812, MELO3C010213, MELO3C011359, MELO3C021430,
MELO3C009352, MELO3C025199, MELO3C023640, MELO3C003529, MELO3C004406, MELO3C023230, MELO3C022668, MELO3C015695, MELO3C026560, MELO3C015790, MELO3C012919, MELO3C021729, MELO3C024963, MELO3C011706, MELO3C003114, MELO3C006127, MELO3C009955, MELO3C025832, MELO3C022509, MELO3C018131, MELO3C011724, MELO3C018445, MELO3C010944, MELO3C009255, MELO3C027324,
MELO3C016702, MELO3C023663, MELO3C025127, MELO3C019021, MELO3C008806, MELO3C008836, MELO3C008134, MELO3C016763, MELO3C025467, MELO3C021217, MELO3C001991, MELO3C011827, MELO3C017648, MELO3C010695, MELO3C017464, MELO3C006561, MELO3C000829, MELO3C016043, MELO3C017403, MELO3C006552, MELO3C008028, MELO3C021192, MELO3C026526, MELO3C008763, MELO3C020427,
MELO3C002280, MELO3C026506, MELO3C005366, MELO3C011375, MELO3C023713, MELO3C004967, MELO3C025148, MELO3C021904, MELO3C023989, MELO3C018964, MELO3C016300, MELO3C027037, MELO3C017003, MELO3C018097, MELO3C006367, MELO3C015779, MELO3C014325, MELO3C003526, MELO3C023243, MELO3C022898, MELO3C012022, MELO3C018189, MELO3C010404, MELO3C017037, MELO3C020008,
MELO3C000610, MELO3C020656, MELO3C013184, MELO3C010055, MELO3C025489, MELO3C009189, MELO3C019617, MELO3C018563, MELO3C006527, MELO3C004873, MELO3C010776, MELO3C024378, MELO3C019026, MELO3C025942, MELO3C020666, MELO3C020850, MELO3C025366, MELO3C007260, MELO3C010779, MELO3C013183, MELO3C008584, MELO3C020229, MELO3C014269, MELO3C021107, MELO3C020351,
MELO3C003627, MELO3C005344, MELO3C008770, MELO3C020034, MELO3C018012, MELO3C009979, MELO3C004874, MELO3C016737, MELO3C020648, MELO3C019917, MELO3C005868, MELO3C008643, MELO3C024673, MELO3C020896, MELO3C007319, MELO3C005651, MELO3C019870, MELO3C018024, MELO3C007508, MELO3C021475, MELO3C017985, MELO3C007572, MELO3C007042, MELO3C017307, MELO3C013538,
MELO3C018675, MELO3C006669, MELO3C004380, MELO3C007981, MELO3C012779, MELO3C014475, MELO3C022975, MELO3C016579, MELO3C013453, MELO3C019899, MELO3C011729, MELO3C003781, MELO3C022058, MELO3C016767, MELO3C007922, MELO3C022143, MELO3C013138, MELO3C016162, MELO3C024881, MELO3C018005, MELO3C012234, MELO3C022699, MELO3C011172, MELO3C014181, MELO3C002607,
MELO3C021321, MELO3C006862, MELO3C005001, MELO3C011640, MELO3C008166, MELO3C007222, MELO3C018740, MELO3C005973, MELO3C016296, MELO3C027046, MELO3C003800, MELO3C000205, MELO3C005853, MELO3C008657, MELO3C004063, MELO3C012127, MELO3C003861, MELO3C025288, MELO3C008466, MELO3C022222, MELO3C006143, MELO3C004665, MELO3C026243, MELO3C017167, MELO3C011915,
MELO3C025844, MELO3C015994, MELO3C005849, MELO3C002290, MELO3C014471, MELO3C006306, MELO3C022619, MELO3C026308, MELO3C022729, MELO3C016444, MELO3C024168, MELO3C008298, MELO3C024781, MELO3C019345, MELO3C008618, MELO3C013725, MELO3C006727, MELO3C017127, MELO3C021586, MELO3C007807, MELO3C023749, MELO3C005713, MELO3C024588, MELO3C025560, MELO3C014554,
MELO3C005192, MELO3C008752, MELO3C016345, MELO3C002492, MELO3C025627, MELO3C021106, MELO3C015563, MELO3C024512, MELO3C003037, MELO3C003716, MELO3C012009, MELO3C020095, MELO3C007506, MELO3C006076, MELO3C004550, MELO3C017578, MELO3C019082, MELO3C006611, MELO3C013618, MELO3C023392, MELO3C003733, MELO3C021454, MELO3C025116, MELO3C021067, MELO3C009187,
MELO3C025629, MELO3C015532, MELO3C023630, MELO3C005939, MELO3C010038, MELO3C012005, MELO3C015606, MELO3C021460, MELO3C012204, MELO3C013787, MELO3C022206, MELO3C026888, MELO3C019177, MELO3C015126, MELO3C024616, MELO3C013834, MELO3C016085, MELO3C003171, MELO3C016549, MELO3C017332, MELO3C024438, MELO3C023991, MELO3C006377, MELO3C004413, MELO3C008766,
MELO3C018464, MELO3C021927, MELO3C003521, MELO3C010814, MELO3C021987, MELO3C006605, MELO3C019381, MELO3C025871, MELO3C010278, MELO3C009547, MELO3C015983, MELO3C004578, MELO3C021199, MELO3C009885, MELO3C026271, MELO3C023525, MELO3C008433, MELO3C012359, MELO3C007913, MELO3C024583, MELO3C011199, MELO3C006464, MELO3C002384, MELO3C012213, MELO3C025634,
MELO3C017953, MELO3C017444, MELO3C013075, MELO3C018535, MELO3C011605, MELO3C024145, MELO3C007027, MELO3C008800, MELO3C007192, MELO3C004596, MELO3C015376, MELO3C003419, MELO3C023995, MELO3C016796, MELO3C012046, MELO3C007040, MELO3C016774, MELO3C027266, MELO3C010435, MELO3C012695, MELO3C021843, MELO3C012437, MELO3C026829, MELO3C005427, MELO3C025529,
MELO3C020248, MELO3C014011, MELO3C013851, MELO3C013050, MELO3C027015, MELO3C015473, MELO3C023959, MELO3C023060, MELO3C003064, MELO3C004453, MELO3C004251, MELO3C008612, MELO3C018726, MELO3C003619, MELO3C015826, MELO3C002628, MELO3C006556, MELO3C023986, MELO3C018446, MELO3C010829, MELO3C011905, MELO3C009246, MELO3C004585, MELO3C023488, MELO3C026673,
MELO3C024292, MELO3C012276, MELO3C026680, MELO3C020595, MELO3C005530, MELO3C011981, MELO3C016591, MELO3C023229, MELO3C008671, MELO3C009526, MELO3C026287, MELO3C012656, MELO3C007592, MELO3C007676, MELO3C003159, MELO3C012011, MELO3C024110, MELO3C027273, MELO3C017916, MELO3C023270, MELO3C022897, MELO3C006036, MELO3C009304, MELO3C026764, MELO3C016288,
MELO3C010305, MELO3C017561, MELO3C022724, MELO3C004964, MELO3C000296, MELO3C018672, MELO3C016063, MELO3C008251, MELO3C009742, MELO3C017240, MELO3C018460, MELO3C023372, MELO3C004127, MELO3C011794, MELO3C023633, MELO3C021407, MELO3C011795, MELO3C020924, MELO3C015315, MELO3C018064, MELO3C018494, MELO3C007033, MELO3C004803, MELO3C007523, MELO3C008474,
MELO3C014161, MELO3C006380, MELO3C025952, MELO3C022105, MELO3C008542, MELO3C005056, MELO3C023569, MELO3C024351, MELO3C016666, MELO3C024843, MELO3C010113, MELO3C018608, MELO3C010997, MELO3C008215, MELO3C018873, MELO3C003343, MELO3C015135, MELO3C015631, MELO3C027417, MELO3C010810, MELO3C016721, MELO3C006628, MELO3C002180, MELO3C010341, MELO3C011162,
MELO3C003276, MELO3C014922, MELO3C005588, MELO3C011030, MELO3C012045, MELO3C012021, MELO3C023626, MELO3C022841, MELO3C025297, MELO3C011018, MELO3C020829, MELO3C009830, MELO3C005337, MELO3C008129, MELO3C024786, MELO3C023701, MELO3C006562, MELO3C013600, MELO3C020296, MELO3C024406, MELO3C014781, MELO3C000643, MELO3C002272, MELO3C009422, MELO3C003256,
MELO3C010484, MELO3C024467, MELO3C009063, MELO3C003856, MELO3C002062, MELO3C016044, MELO3C003442, MELO3C023642, MELO3C002425, MELO3C010359, MELO3C027277, MELO3C005872, MELO3C006482, MELO3C019219, MELO3C021393, MELO3C001045, MELO3C011417, MELO3C019916, MELO3C005419, MELO3C013903, MELO3C017666, MELO3C018598, MELO3C015923, MELO3C018767, MELO3C014528,
MELO3C007803, MELO3C005710, MELO3C025275, MELO3C011502, MELO3C011632, MELO3C010266, MELO3C012812, MELO3C008285, MELO3C009258, MELO3C003284, MELO3C008313, MELO3C003795, MELO3C004573, MELO3C010478, MELO3C017633, MELO3C003404, MELO3C017134, MELO3C011461, MELO3C015082, MELO3C019384, MELO3C024744, MELO3C018691, MELO3C009099, MELO3C007019, MELO3C008869,
MELO3C012094, MELO3C012229, MELO3C023514, MELO3C026239, MELO3C024884, MELO3C020264, MELO3C018211, MELO3C011107, MELO3C015554, MELO3C007639, MELO3C009813, MELO3C013519, MELO3C007527, MELO3C010474, MELO3C024513, MELO3C000745, MELO3C006711, MELO3C009071, MELO3C021701, MELO3C017741, MELO3C022368, MELO3C017440, MELO3C023383, MELO3C024700, MELO3C015196,
MELO3C009212, MELO3C017655, MELO3C023135, MELO3C023253, MELO3C011306, MELO3C005403, MELO3C011338, MELO3C008204, MELO3C005348, MELO3C024850, MELO3C010941, MELO3C004295, MELO3C023877, MELO3C002635, MELO3C009107, MELO3C022677, MELO3C020981, MELO3C015054, MELO3C020617, MELO3C027204, MELO3C027410, MELO3C017704, MELO3C014228, MELO3C002477, MELO3C023997,
MELO3C024312, MELO3C013962, MELO3C022518, MELO3C014490, MELO3C021100, MELO3C024398, MELO3C000066, MELO3C002197, MELO3C017449, MELO3C016706, MELO3C022073, MELO3C014774, MELO3C010285, MELO3C026754, MELO3C017023, MELO3C026583, MELO3C016452, MELO3C010629, MELO3C005591, MELO3C008232, MELO3C000387, MELO3C022025, MELO3C010177, MELO3C024829, MELO3C007065,
MELO3C022566, MELO3C023424, MELO3C020079, MELO3C017979, MELO3C021374, MELO3C011153, MELO3C012870, MELO3C016006, MELO3C009370, MELO3C019677, MELO3C008086, MELO3C023593, MELO3C002048, MELO3C015771, MELO3C025195, MELO3C020077, MELO3C022287, MELO3C026152, MELO3C013383, MELO3C009059, MELO3C019962, MELO3C026252, MELO3C013761, MELO3C022991, MELO3C007841,
MELO3C008389, MELO3C019791, MELO3C019601, MELO3C012860, MELO3C006323, MELO3C018127, MELO3C002595, MELO3C008335, MELO3C016404, MELO3C006346, MELO3C019048, MELO3C005881, MELO3C026007, MELO3C023561, MELO3C025991, MELO3C025481, MELO3C022348, MELO3C008938, MELO3C016141, MELO3C007660, MELO3C009222, MELO3C021346, MELO3C000087, MELO3C013153, MELO3C011119,
MELO3C007548, MELO3C021025, MELO3C022486, MELO3C010619, MELO3C007896, MELO3C018091, MELO3C024186, MELO3C005224, MELO3C013748, MELO3C001968, MELO3C010434, MELO3C005343, MELO3C000168, MELO3C007189, MELO3C009089, MELO3C012762, MELO3C005648, MELO3C014459, MELO3C010749, MELO3C014562, MELO3C008917, MELO3C022923, MELO3C010343, MELO3C014472, MELO3C019543,
MELO3C023829, MELO3C012871, MELO3C001125, MELO3C021759, MELO3C026600, MELO3C023362, MELO3C016551, MELO3C011621, MELO3C003954, MELO3C008546, MELO3C025032, MELO3C024101, MELO3C008064, MELO3C022792, MELO3C020408, MELO3C005737, MELO3C015762, MELO3C012465, MELO3C004941, MELO3C005085, MELO3C007484, MELO3C011879, MELO3C023290, MELO3C013889, MELO3C003168,
MELO3C016942, MELO3C020696, MELO3C015195, MELO3C022721, MELO3C024840, MELO3C021629, MELO3C003826, MELO3C005235, MELO3C026802, MELO3C018082, MELO3C022340, MELO3C018539, MELO3C006224, MELO3C002200, MELO3C017455, MELO3C003103, MELO3C002379, MELO3C015900, MELO3C004586, MELO3C008556, MELO3C011175, MELO3C002479, MELO3C023473, MELO3C014674, MELO3C017515,
MELO3C011628, MELO3C003681, MELO3C021755, MELO3C005556, MELO3C024893, MELO3C007429, MELO3C014179, MELO3C018863, MELO3C017914, MELO3C013526, MELO3C019548, MELO3C011591, MELO3C014673, MELO3C004460, MELO3C006283, MELO3C008398, MELO3C026067, MELO3C008099, MELO3C019732, MELO3C019183, MELO3C014810, MELO3C004290, MELO3C015403, MELO3C005300, MELO3C008741,
MELO3C005219, MELO3C014936, MELO3C027105, MELO3C024968, MELO3C023310, MELO3C021867, MELO3C001521, MELO3C020251, MELO3C027270, MELO3C019866, MELO3C011089, MELO3C018114, MELO3C013696, MELO3C022255, MELO3C017457, MELO3C011221, MELO3C006538, MELO3C016338, MELO3C002081, MELO3C009940, MELO3C005609, MELO3C022000, MELO3C022301, MELO3C008090, MELO3C007818,
MELO3C009303, MELO3C016389, MELO3C014753, MELO3C005752, MELO3C014941, MELO3C023724, MELO3C021251, MELO3C003880, MELO3C010883, MELO3C008609, MELO3C014558, MELO3C025805, MELO3C026835, MELO3C004184, MELO3C004304, MELO3C003505, MELO3C012724, MELO3C003004, MELO3C018614, MELO3C007956, MELO3C007848, MELO3C023078, MELO3C011772, MELO3C025804, MELO3C021420,
MELO3C011395, MELO3C008890, MELO3C002445, MELO3C020964, MELO3C016074, MELO3C026977, MELO3C016694, MELO3C013527, MELO3C007708, MELO3C020324, MELO3C004892, MELO3C011494, MELO3C015137, MELO3C027177, MELO3C005387, MELO3C004806, MELO3C006189, MELO3C025406, MELO3C027036, MELO3C006015, MELO3C020063, MELO3C021024, MELO3C014445, MELO3C005573, MELO3C018819,
MELO3C021939, MELO3C023314, MELO3C007397, MELO3C026588, MELO3C026839, MELO3C026085, MELO3C003265, MELO3C000289, MELO3C005258, MELO3C027373, MELO3C014422, MELO3C025262, MELO3C025384, MELO3C010137, MELO3C001949, MELO3C021714, MELO3C003920, MELO3C020032, MELO3C003057, MELO3C016344, MELO3C008651, MELO3C022085, MELO3C019777, MELO3C009866, MELO3C001026,
MELO3C020804, MELO3C016086, MELO3C025643, MELO3C007725, MELO3C026722, MELO3C008645, MELO3C011631, MELO3C016156, MELO3C024878, MELO3C003595, MELO3C017012, MELO3C005554, MELO3C012114, MELO3C015956, MELO3C004147, MELO3C005143, MELO3C017864, MELO3C016878, MELO3C002158, MELO3C010895, MELO3C014795, MELO3C002394, MELO3C024626, MELO3C022376, MELO3C006972,
MELO3C012476, MELO3C003410, MELO3C004975, MELO3C018591, MELO3C023869, MELO3C005060, MELO3C002744, MELO3C006789, MELO3C025807, MELO3C025344, MELO3C002606, MELO3C021546, MELO3C010539, MELO3C013180, MELO3C016752, MELO3C022796, MELO3C008804, MELO3C002584, MELO3C023480, MELO3C014105, MELO3C014888, MELO3C002311, MELO3C004930, MELO3C024375, MELO3C014529,
MELO3C025690, MELO3C016370, MELO3C017128, MELO3C008633, MELO3C011854, MELO3C003622, MELO3C008552, MELO3C005149, MELO3C020941, MELO3C016335, MELO3C002931, MELO3C012364, MELO3C013759, MELO3C010919, MELO3C013402, MELO3C025741, MELO3C000505, MELO3C022341, MELO3C002551, MELO3C025633, MELO3C005595, MELO3C027367, MELO3C010114, MELO3C003309, MELO3C018478,
MELO3C013406, MELO3C012906, MELO3C012316, MELO3C022292, MELO3C010492, MELO3C019102, MELO3C023313, MELO3C025618, MELO3C018972, MELO3C015570, MELO3C005968, MELO3C011087, MELO3C023258, MELO3C006537, MELO3C017415, MELO3C001602, MELO3C026967, MELO3C015396, MELO3C011630, MELO3C003130, MELO3C023462, MELO3C010349, MELO3C008260, MELO3C017745, MELO3C013013,
MELO3C021680, MELO3C016153, MELO3C008946, MELO3C015589, MELO3C026789, MELO3C007979, MELO3C015204, MELO3C008972, MELO3C015499, MELO3C007752, MELO3C011143, MELO3C026814, MELO3C010264, MELO3C004001, MELO3C020253, MELO3C023027, MELO3C023977, MELO3C016978, MELO3C024272, MELO3C014825, MELO3C012242, MELO3C011550, MELO3C020865, MELO3C016179, MELO3C026757,
MELO3C000064, MELO3C021590, MELO3C014852, MELO3C018704, MELO3C009147, MELO3C026148, MELO3C002302, MELO3C009149, MELO3C025996, MELO3C002830, MELO3C012612, MELO3C021690, MELO3C023014, MELO3C018552, MELO3C026292, MELO3C025573, MELO3C018513, MELO3C009297, MELO3C013627, MELO3C014640, MELO3C024088, MELO3C026699, MELO3C014763, MELO3C009120, MELO3C008344,
MELO3C002127, MELO3C018950, MELO3C020049, MELO3C007448, MELO3C002179, MELO3C023537, MELO3C008500, MELO3C016348, MELO3C016304, MELO3C022069, MELO3C019913, MELO3C025581, MELO3C021861, MELO3C013952, MELO3C015177, MELO3C005773, MELO3C013813, MELO3C010988, MELO3C010136, MELO3C005278, MELO3C016538, MELO3C007334, MELO3C004402, MELO3C025580, MELO3C002286,
MELO3C022765, MELO3C021669, MELO3C004786, MELO3C016032, MELO3C020502, MELO3C021233, MELO3C021742, MELO3C006301, MELO3C004732, MELO3C013828, MELO3C002301, MELO3C025890, MELO3C006452, MELO3C006381, MELO3C015535, MELO3C018011, MELO3C023649, MELO3C025348, MELO3C004532, MELO3C002239, MELO3C004971, MELO3C022779, MELO3C011635, MELO3C004387, MELO3C024900,
MELO3C021284, MELO3C006102, MELO3C016811, MELO3C002385, MELO3C024819, MELO3C003902, MELO3C002844, MELO3C020380, MELO3C015638, MELO3C022175, MELO3C026530, MELO3C013744, MELO3C016463, MELO3C022261, MELO3C022567, MELO3C016199, MELO3C013881, MELO3C006680, MELO3C015785, MELO3C003928, MELO3C004229, MELO3C017347, MELO3C010550, MELO3C004650, MELO3C014085
